Organism: Pyrus bretschneideri
Source: PlantRegMap
Method: promoter scan with the factor's binding motif, no further support

Genes with the motif in their promoter (107):
Pbr030457.1, Pbr019251.1, Pbr019472.1, Pbr029405.1, Pbr006978.1, Pbr009705.1, Pbr028901.2, Pbr033734.1, Pbr026940.1, Pbr011801.1, Pbr031905.1, Pbr028084.1, Pbr040040.1, Pbr005245.1, Pbr013259.1, Pbr034002.1, Pbr036209.1, Pbr041811.2, Pbr018635.1, Pbr023914.1, Pbr041397.1, Pbr025817.1, Pbr009811.1, Pbr006395.1, Pbr019171.1,
Pbr007383.1, Pbr007215.1, Pbr041891.1, Pbr019542.1, Pbr027283.2, Pbr004201.3, Pbr015765.2, Pbr017326.1, Pbr019172.1, Pbr010906.1, Pbr005634.1, Pbr040276.1, Pbr015698.1, Pbr013598.1, Pbr030356.1, Pbr037043.1, Pbr024698.1, Pbr018680.2, Pbr005772.1, Pbr013992.1, Pbr006783.1, Pbr014855.1, Pbr008625.1, Pbr035231.1, Pbr005445.1,
Pbr033021.1, Pbr006486.1, Pbr026742.1, Pbr018465.1, Pbr021646.1, Pbr014266.1, Pbr027391.1, Pbr034027.1, Pbr035941.2, Pbr006449.1, Pbr018758.1, Pbr031068.1, Pbr005887.1, Pbr006402.1, Pbr031040.1, Pbr003697.1, Pbr021631.1, Pbr014073.2, Pbr031027.1, Pbr030006.1, Pbr003600.1, Pbr030286.1, Pbr009566.1, Pbr013465.2, Pbr037491.1,
Pbr018817.1, Pbr029961.1, Pbr014580.1, Pbr011294.1, Pbr030962.1, Pbr006059.2, Pbr003608.1, Pbr042723.1, Pbr010927.1, Pbr012685.1, Pbr025155.1, Pbr005284.1, Pbr030525.1, Pbr029004.1, Pbr030493.1, Pbr040922.1, Pbr039287.1, Pbr035945.1, Pbr022871.1, Pbr018121.1, Pbr025277.1, Pbr041574.1, Pbr025873.1, Pbr004914.1, Pbr007789.1,
Pbr020215.1, Pbr003086.1, Pbr004666.1, Pbr028725.1, Pbr005203.1, Pbr006056.1, Pbr016483.1

Regulon: Pbr008557.1 targets
